AGORA2 Facklamia languida CCUG 37842: Arginine and proline metabolism
Organism: Facklamia languida CCUG 37842
6 reactions and 7 genes.

reaction | equation | compartment | EC | gene rule | PMID
5APTLPO: 5-Aminopentanoate:lipoate oxidoreductase (cyclizing) | 5-Aminopentanoate + Lipoate <-> dihydrolipoate + H+ + D-proline | cytosol | 1.4.1.12, 1.21.4.1 | HMPREF9708_RS01280 | -
5DOAN: 5-deoxyadenosine nuclosidase | 5-Deoxyadenosine + H2O -> 5-deoxyribose + Adenine | cytosol | - | - | -
ARGDA: Arginine deiminase | L-arginine + H2O -> L-citrulline + Ammonium | cytosol | 3.5.3.6 | HMPREF9708_RS06505 | -
CBMKr: Carbamate kinase | ATP + CO2 + Ammonium <-> ADP + Carbamoyl phosphate + 2 H+ | cytosol | 2.7.2.2 | HMPREF9708_RS06515 | -
EHGLAT: L-Erythro-4-Hydroxyglutamate:2-Oxoglutarate Aminotransferase | 2-Oxoglutarate + erythro-4-hydroxy-L-glutamate(1-) -> 4-hydroxy-2-oxoglutarate(2-) + L-glutamate | cytosol | 2.6.1.1 | HMPREF9708_RS05970 or HMPREF9708_RS07340 or HMPREF9708_RS02955 | -
MTAN: methylthioadenosine nucleosidase | 5-Methylthioadenosine + H2O -> 5-Methylthio-D-ribose + Adenine | cytosol | 3.2.2.16 | HMPREF9708_RS00710 and HMPREF9708_RS00710 | -